Organism: Beta vulgaris subsp. vulgaris
Source: MapMan bin assignment (MapMan store resource 534)

Genes assigned to this bin (1):
- bv5_121800_sxgk

MapMan bin: Protein homeostasis > proteolysis > serine-type peptidase activities > S9-class plastidial glutamyl peptidase (CGEP)
Identifier: 19.4.2.10
Parent bin: Protein homeostasis > proteolysis > serine-type peptidase activities
